Organism: Eubacterium pyruvativorans. Proteins placed by automatic annotation (unreviewed entries).

Sub-pathway: dUMP from dCTP (dUTP route)
Step 2 of 2: dUTP diphosphatase (EC 3.6.1.23). Genes: dut (SAMN05216508_101152, A0A1I7EZZ6)
  dUTP + H2O = dUMP + diphosphate + H(+) [RHEA:10248]

Pathway: dUMP biosynthesis (pyrimidine metabolism) in Eubacterium pyruvativorans.
